Myo-inositol biosynthesis in Drosophila navojoa

Class: Polyol metabolism. Proteins placed by automatic annotation (unreviewed entries).

Sub-pathway: myo-inositol from D-glucose 6-phosphate
Step 1 of 2: inositol-3-phosphate synthase (EC 5.5.1.4). Genes: AWZ03_008905 (A0A484B9F9)
  D-glucose 6-phosphate = 1D-myo-inositol 3-phosphate [RHEA:10716]
Step 2 of 2: inositol-phosphate phosphatase (EC 3.1.3.25). Genes: AWZ03_010169 (A0A484B411), AWZ03_010171 (A0A484B6D1), AWZ03_009138 (A0A484B836), AWZ03_009141 (A0A484B9I4)
  a myo-inositol phosphate + H2O = myo-inositol + phosphate [RHEA:24056]
